Pyrimidine metabolism in Spiroplasma turonicum Tab4c
Subsystem of EMBL GEMs Spiroplasma turonicum Tab4c, a genome-scale metabolic model of Spiroplasma turonicum Tab4c. It holds 4 reactions and 3 genes.
The model file names no subsystems; reactions are grouped by the subsystem or pathway that their identifiers have in BiGG, VMH, KEGG or MetaCyc, so a group may be only a fragment of its pathway.

1. DCMP deaminase (DCMPDA), EC 3.5.4.12
   DCMP + H+ + H2O <=> DUMP + Ammonium  (cytosol)
   Genes: WP_075048099.1

2. Pyrimidine-nucleoside phosphorylase (cytosine) (PYNP1), EC 2.4.2.2
   Cytosine + Alpha-D-Ribose 1-phosphate => Cytidine + Phosphate  (cytosol)
   Genes: WP_075048105.1

3. ITP:cytidine 5'-phosphotransferase (ITCY), EC 2.7.1.48
   Cytidine + ITP => CMP + H+ + IDP  (cytosol)
   Genes: WP_082236170.1

4. Uridine kinase (ITP:Uridine) (URIK3), EC 2.7.1.48
   ITP + Uridine => H+ + IDP + UMP  (cytosol)
   Genes: WP_082236170.1

Genes: WP_075048099.1, WP_082236170.1, WP_075048105.1